MapMan bin: Protein biosynthesis > mRNA quality control
Species: Saccharum spontaneum
Database: MapMan bin assignment (PLAZA 5.0)
Identifier: 17.3
Parent bin: Protein biosynthesis
Child terms with annotated genes: Protein biosynthesis > mRNA quality control > Exon Junction complex (EJC) (36); Protein biosynthesis > mRNA quality control > NMD Nonsense-Mediated Decay (37); Protein biosynthesis > mRNA quality control > NGD No-Go Decay (23)

Protein biosynthesis > mRNA quality control > Exon Junction complex (EJC) (36):
- Sspon.02G0048250-1C
- Sspon.03G0025530-2B
- Sspon.07G0003390-1A
- Sspon.07G0026710-2D
- Sspon.01G0007790-1P
- Sspon.06G0024720-1B
- Sspon.01G0011010-4D
- Sspon.01G0030990-1A
- Sspon.01G0025980-1P
- Sspon.03G0025530-3C
- Sspon.06G0024720-3D
- Sspon.01G0025980-3C
- Sspon.01G0007790-2P
- Sspon.02G0047000-1C
- Sspon.01G0030990-2B
- Sspon.03G0026060-2P
- Sspon.01G0006910-1A
- Sspon.01G0011010-2B
- Sspon.01G0030990-3D
- Sspon.01G0025980-1A
- Sspon.06G0024720-2C
- Sspon.03G0025530-1A
- Sspon.01G0006910-2C
- Sspon.01G0011010-1P
- Sspon.02G0048250-2D
- Sspon.03G0025530-1P
- Sspon.01G0025980-2B
- Sspon.03G0026060-1P
- Sspon.01G0011010-3C
- Sspon.01G0007790-1A
- Sspon.01G0011010-1A
- Sspon.03G0031390-2D
- Sspon.01G0007790-2C
- Sspon.07G0003390-2B
- Sspon.03G0026060-2C
- Sspon.03G0026060-1B

Protein biosynthesis > mRNA quality control > NMD Nonsense-Mediated Decay (37):
- Sspon.01G0025960-1A
- Sspon.01G0027910-1A
- Sspon.01G0027910-1P
- Sspon.02G0007120-1A
- Sspon.02G0007120-2C
- Sspon.02G0017720-1A
- Sspon.02G0017720-1P
- Sspon.02G0017720-2C
- Sspon.02G0034390-1B
- Sspon.02G0034390-1P
- Sspon.02G0034390-2C
- Sspon.02G0034390-2P
- Sspon.04G0007880-1A
- Sspon.04G0007880-1P
- Sspon.04G0007880-2B
- Sspon.04G0007880-3C
- Sspon.04G0007880-4D
- Sspon.04G0007890-2D
- Sspon.04G0021710-1B
- Sspon.04G0021710-1P
- Sspon.04G0021710-2C
- Sspon.04G0021710-3D
- Sspon.05G0006900-1A
- Sspon.05G0006900-1P
- Sspon.05G0010880-1A
- Sspon.05G0010880-2C
- Sspon.05G0010950-1T
- Sspon.05G0010950-2B
- Sspon.05G0027010-1B
- Sspon.05G0027020-1B
- Sspon.05G0027020-1P
- Sspon.05G0027020-2D
- Sspon.07G0009220-1A
- Sspon.07G0009220-2C
- Sspon.08G0017030-1A
- Sspon.08G0017030-2B
- Sspon.08G0017030-3D

Protein biosynthesis > mRNA quality control > NGD No-Go Decay (23):
Sspon.05G0020030-3D, Sspon.05G0004120-2D, Sspon.02G0059640-1D, Sspon.02G0028780-2B, Sspon.05G0000850-2D, Sspon.02G0010290-3C, Sspon.05G0020030-1P, Sspon.05G0020030-2C, Sspon.02G0028780-1A, Sspon.02G0010290-2B, Sspon.05G0004120-1A, Sspon.05G0005000-1A, Sspon.02G0010290-1A, Sspon.02G0010290-4D, Sspon.05G0005000-1P, Sspon.05G0002080-1A, Sspon.05G0020060-1A, Sspon.05G0005000-2C, Sspon.02G0028780-3D, Sspon.05G0002080-3D, Sspon.05G0020030-1A, Sspon.05G0021950-2D, Sspon.05G0002080-2B
